A KEGG organism pathway
Organism: Crossiella sp. CA-258035 (Prokaryotes > Bacteria > Actinomycetota > Crossiella)
Genes are placed on KEGG's reference pathway by orthology. The organism may not use every step.

[Reactions]
* 2-Oxo-3-hydroxy-4-phosphobutanoate <=> O-Phospho-4-hydroxy-L-threonine. O-Phospho-4-hydroxy-L-threonine + 2-Oxoglutarate <=> 2-Oxo-3-hydroxy-4-phosphobutanoate + L-Glutamate (R05085, EC 2.6.1.52). Catalysed by phosphoserine aminotransferase: serC (N8J89_02840).
* Pyridoxine phosphate => Pyridoxal phosphate. Pyridoxine phosphate + Oxygen <=> Hydrogen peroxide + Pyridoxal phosphate (R00278, EC 1.4.3.5). Catalysed by pyridoxamine 5'-phosphate oxidase: pdxH (N8J89_02850).
* D-Ribose 5-phosphate + D-Glyceraldehyde 3-phosphate + L-Glutamine => Pyridoxal phosphate. D-Ribose 5-phosphate + D-Glyceraldehyde 3-phosphate + L-Glutamine <=> Pyridoxal phosphate + L-Glutamate + 3 H2O + Orthophosphate (R10089, EC 4.3.3.6). Catalysed by pyridoxal 5'-phosphate synthase pdxS subunit: pdxS (N8J89_29095); pyridoxal 5'-phosphate synthase pdxT subunit: pdxT (N8J89_29050).
* O-Phospho-4-hydroxy-L-threonine => 4-Hydroxy-L-threonine. O-Phospho-4-hydroxy-L-threonine + H2O <=> 4-Hydroxy-L-threonine + Orthophosphate (R05086, EC 4.2.3.1). Catalysed by threonine synthase: thrC (N8J89_07250), N8J89_15025, thrC (N8J89_35365).
* Pyridoxine <=> Pyridoxal. Pyridoxine + NADP+ <=> Pyridoxal + NADPH + H+ (R01708, EC 1.1.1.65). Catalysed by pyridoxine 4-dehydrogenase: N8J89_10520, N8J89_12945, N8J89_31525.
* Pyridoxine <=> Pyridoxal. Pyridoxine + Oxygen <=> Pyridoxal + Hydrogen peroxide (R01711, EC 1.4.3.5). Catalysed by pyridoxamine 5'-phosphate oxidase: pdxH.
* Pyridoxamine phosphate => Pyridoxal phosphate. Pyridoxamine phosphate + H2O + Oxygen <=> Pyridoxal phosphate + Ammonia + Hydrogen peroxide (R00277, EC 1.4.3.5). Catalysed by pyridoxamine 5'-phosphate oxidase: pdxH.
* Pyridoxamine <=> Pyridoxal. Pyridoxamine + H2O + Oxygen <=> Pyridoxal + Ammonia + Hydrogen peroxide (R01710, EC 1.4.3.5). Catalysed by pyridoxamine 5'-phosphate oxidase: pdxH.

Name of this pathway: Vitamin B6 metabolism - Crossiella sp. CA-258035
KEGG pathway cros00750
Class: Metabolism > Metabolism of cofactors and vitamins

[Modules complete in this genome]
* Pyridoxal phosphate biosynthesis, R5P + glyceraldehyde-3P + glutamine => pyridoxal-P (M00916)
